Fatty acid biosynthesis - Oleispira antarctica
KEGG pathway oai00061
Organism: Oleispira antarctica (Prokaryotes > Bacteria > other Gammaproteobacteria > Oleispira)
Derived from the reference map by orthology, which does not show that the pathway is active here.
Class: Metabolism > Lipid metabolism

Fatty acid biosynthesis, elongation (module M00083, complete in this genome):
Step 1: Acetyl-[acyl-carrier protein] + Malonyl-[acyl-carrier protein] => Acetoacetyl-[acp]. Acetyl-[acyl-carrier protein] + Malonyl-[acyl-carrier protein] <=> Acetoacetyl-[acp] + CO2 + Acyl-carrier protein (R04355, EC 2.3.1.179, 2.3.1.41). Catalysed by 3-oxoacyl-[acyl-carrier-protein] synthase I: fabB (OLEAN_C16640), OLEAN_C26130; 3-oxoacyl-[acyl-carrier-protein] synthase II: fabF (OLEAN_C20000).
Step 2: Acetoacetyl-[acp] <=> (3R)-3-Hydroxybutanoyl-[acyl-carrier protein]. (3R)-3-Hydroxybutanoyl-[acyl-carrier protein] + NADP+ <=> Acetoacetyl-[acp] + NADPH + H+ (R04533, EC 1.1.1.100). Catalysed by 3-oxoacyl-[acyl-carrier protein] reductase: fabG (OLEAN_C20020), OLEAN_C27260, OLEAN_C29640.
Step 3: (3R)-3-Hydroxybutanoyl-[acyl-carrier protein] <=> But-2-enoyl-[acyl-carrier protein]. (3R)-3-Hydroxybutanoyl-[acyl-carrier protein] <=> But-2-enoyl-[acyl-carrier protein] + H2O (R04428, EC 4.2.1.59). Catalysed by 3-hydroxyacyl-[acyl-carrier protein] dehydratase / trans-2-decenoyl-[acyl-carrier protein] isomerase: fabA (OLEAN_C36000); 3-hydroxyacyl-[acyl-carrier-protein] dehydratase: fabZ (OLEAN_C10270).
Step 4: But-2-enoyl-[acyl-carrier protein] <=> Butyryl-[acp]. Butyryl-[acp] + NAD+ <=> But-2-enoyl-[acyl-carrier protein] + NADH + H+ (R04429, EC 1.3.1.9). Catalysed by enoyl-[acyl-carrier protein] reductase I: OLEAN_C15520, fabI (OLEAN_C20470); enoyl-[acyl-carrier protein] reductase II: OLEAN_C31790. Alternatively: Butyryl-[acp] + NADP+ <=> But-2-enoyl-[acyl-carrier protein] + NADPH + H+ (R04430, EC 1.3.1.10). Catalysed by enoyl-[acyl-carrier protein] reductase I: OLEAN_C15520, fabI.
Step 5: Butyryl-[acp] + Malonyl-[acyl-carrier protein] => 3-Oxohexanoyl-[acp]. Butyryl-[acp] + Malonyl-[acyl-carrier protein] <=> 3-Oxohexanoyl-[acp] + CO2 + Acyl-carrier protein (R04952, EC 2.3.1.179, 2.3.1.41). Catalysed by 3-oxoacyl-[acyl-carrier-protein] synthase I: fabB, OLEAN_C26130; 3-oxoacyl-[acyl-carrier-protein] synthase II: fabF.
Step 6: 3-Oxohexanoyl-[acp] <=> (3R)-3-Hydroxyhexanoyl-[acyl-carrier protein]. (3R)-3-Hydroxyhexanoyl-[acyl-carrier protein] + NADP+ <=> 3-Oxohexanoyl-[acp] + NADPH + H+ (R04953, EC 1.1.1.100). Catalysed by 3-oxoacyl-[acyl-carrier protein] reductase: fabG, OLEAN_C27260, OLEAN_C29640.
Step 7: (3R)-3-Hydroxyhexanoyl-[acyl-carrier protein] <=> trans-Hex-2-enoyl-[acp]. (3R)-3-Hydroxyhexanoyl-[acyl-carrier protein] <=> trans-Hex-2-enoyl-[acp] + H2O (R04954, EC 4.2.1.59). Catalysed by 3-hydroxyacyl-[acyl-carrier protein] dehydratase / trans-2-decenoyl-[acyl-carrier protein] isomerase: fabA; 3-hydroxyacyl-[acyl-carrier-protein] dehydratase: fabZ.
Step 8: trans-Hex-2-enoyl-[acp] <=> Hexanoyl-[acp]. Hexanoyl-[acp] + NAD+ <=> trans-Hex-2-enoyl-[acp] + NADH + H+ (R04955, EC 1.3.1.9). Catalysed by enoyl-[acyl-carrier protein] reductase I: OLEAN_C15520, fabI; enoyl-[acyl-carrier protein] reductase II: OLEAN_C31790. Alternatively: Hexanoyl-[acp] + NADP+ <=> trans-Hex-2-enoyl-[acp] + NADPH + H+ (R04956, EC 1.3.1.10). Catalysed by enoyl-[acyl-carrier protein] reductase I: OLEAN_C15520, fabI.
Step 9: Hexanoyl-[acp] + Malonyl-[acyl-carrier protein] => 3-Oxooctanoyl-[acp]. Hexanoyl-[acp] + Malonyl-[acyl-carrier protein] <=> 3-Oxooctanoyl-[acp] + CO2 + Acyl-carrier protein (R04957, EC 2.3.1.179, 2.3.1.41). Catalysed by 3-oxoacyl-[acyl-carrier-protein] synthase I: fabB, OLEAN_C26130; 3-oxoacyl-[acyl-carrier-protein] synthase II: fabF.
Step 10: 3-Oxooctanoyl-[acp] <=> (3R)-3-Hydroxyoctanoyl-[acyl-carrier protein]. (3R)-3-Hydroxyoctanoyl-[acyl-carrier protein] + NADP+ <=> 3-Oxooctanoyl-[acp] + NADPH + H+ (R04536, EC 1.1.1.100). Catalysed by 3-oxoacyl-[acyl-carrier protein] reductase: fabG, OLEAN_C27260, OLEAN_C29640.
Step 11: (3R)-3-Hydroxyoctanoyl-[acyl-carrier protein] <=> trans-Oct-2-enoyl-[acp]. (3R)-3-Hydroxyoctanoyl-[acyl-carrier protein] <=> trans-Oct-2-enoyl-[acp] + H2O (R04537, EC 4.2.1.59). Catalysed by 3-hydroxyacyl-[acyl-carrier protein] dehydratase / trans-2-decenoyl-[acyl-carrier protein] isomerase: fabA; 3-hydroxyacyl-[acyl-carrier-protein] dehydratase: fabZ.
Step 12: trans-Oct-2-enoyl-[acp] <=> Octanoyl-[acp]. Octanoyl-[acp] + NAD+ <=> trans-Oct-2-enoyl-[acp] + NADH + H+ (R04958, EC 1.3.1.9). Catalysed by enoyl-[acyl-carrier protein] reductase I: OLEAN_C15520, fabI; enoyl-[acyl-carrier protein] reductase II: OLEAN_C31790. Alternatively: Octanoyl-[acp] + NADP+ <=> trans-Oct-2-enoyl-[acp] + NADPH + H+ (R04959, EC 1.3.1.10). Catalysed by enoyl-[acyl-carrier protein] reductase I: OLEAN_C15520, fabI.
Step 13: Octanoyl-[acp] + Malonyl-[acyl-carrier protein] => 3-Oxodecanoyl-[acp]. Octanoyl-[acp] + Malonyl-[acyl-carrier protein] <=> 3-Oxodecanoyl-[acp] + CO2 + Acyl-carrier protein (R04960, EC 2.3.1.179, 2.3.1.41). Catalysed by 3-oxoacyl-[acyl-carrier-protein] synthase I: fabB, OLEAN_C26130; 3-oxoacyl-[acyl-carrier-protein] synthase II: fabF.
Step 14: 3-Oxodecanoyl-[acp] <=> (3R)-3-Hydroxydecanoyl-[acyl-carrier protein]. (3R)-3-Hydroxydecanoyl-[acyl-carrier protein] + NADP+ <=> 3-Oxodecanoyl-[acp] + NADPH (R04534, EC 1.1.1.100). Catalysed by 3-oxoacyl-[acyl-carrier protein] reductase: fabG, OLEAN_C27260, OLEAN_C29640.
Step 15: (3R)-3-Hydroxydecanoyl-[acyl-carrier protein] <=> trans-Dec-2-enoyl-[acp]. (3R)-3-Hydroxydecanoyl-[acyl-carrier protein] <=> trans-Dec-2-enoyl-[acp] + H2O (R04535, EC 4.2.1.59). Catalysed by 3-hydroxyacyl-[acyl-carrier protein] dehydratase / trans-2-decenoyl-[acyl-carrier protein] isomerase: fabA; 3-hydroxyacyl-[acyl-carrier-protein] dehydratase: fabZ.
Step 16: trans-Dec-2-enoyl-[acp] <=> Decanoyl-[acp]. Decanoyl-[acp] + NAD+ <=> trans-Dec-2-enoyl-[acp] + NADH + H+ (R04961, EC 1.3.1.9). Catalysed by enoyl-[acyl-carrier protein] reductase I: OLEAN_C15520, fabI; enoyl-[acyl-carrier protein] reductase II: OLEAN_C31790. Alternatively: Decanoyl-[acp] + NADP+ <=> trans-Dec-2-enoyl-[acp] + NADPH + H+ (R04962, EC 1.3.1.10). Catalysed by enoyl-[acyl-carrier protein] reductase I: OLEAN_C15520, fabI.
Step 17: Decanoyl-[acp] + Malonyl-[acyl-carrier protein] => 3-Oxododecanoyl-[acp]. Decanoyl-[acp] + Malonyl-[acyl-carrier protein] <=> 3-Oxododecanoyl-[acp] + CO2 + Acyl-carrier protein (R04963, EC 2.3.1.179, 2.3.1.41). Catalysed by 3-oxoacyl-[acyl-carrier-protein] synthase I: fabB, OLEAN_C26130; 3-oxoacyl-[acyl-carrier-protein] synthase II: fabF.
Step 18: 3-Oxododecanoyl-[acp] <=> (3R)-3-Hydroxydodecanoyl-[acyl-carrier protein]. (3R)-3-Hydroxydodecanoyl-[acyl-carrier protein] + NADP+ <=> 3-Oxododecanoyl-[acp] + NADPH + H+ (R04964, EC 1.1.1.100). Catalysed by 3-oxoacyl-[acyl-carrier protein] reductase: fabG, OLEAN_C27260, OLEAN_C29640.
Step 19: (3R)-3-Hydroxydodecanoyl-[acyl-carrier protein] <=> trans-Dodec-2-enoyl-[acp]. (3R)-3-Hydroxydodecanoyl-[acyl-carrier protein] <=> trans-Dodec-2-enoyl-[acp] + H2O (R04965, EC 4.2.1.59). Catalysed by 3-hydroxyacyl-[acyl-carrier protein] dehydratase / trans-2-decenoyl-[acyl-carrier protein] isomerase: fabA; 3-hydroxyacyl-[acyl-carrier-protein] dehydratase: fabZ.
Step 20: trans-Dodec-2-enoyl-[acp] <=> Dodecanoyl-[acyl-carrier protein]. Dodecanoyl-[acyl-carrier protein] + NAD+ <=> trans-Dodec-2-enoyl-[acp] + NADH + H+ (R04724, EC 1.3.1.9). Catalysed by enoyl-[acyl-carrier protein] reductase I: OLEAN_C15520, fabI; enoyl-[acyl-carrier protein] reductase II: OLEAN_C31790. Alternatively: Dodecanoyl-[acyl-carrier protein] + NADP+ <=> trans-Dodec-2-enoyl-[acp] + NADPH + H+ (R04725, EC 1.3.1.10). Catalysed by enoyl-[acyl-carrier protein] reductase I: OLEAN_C15520, fabI.
Step 21: Dodecanoyl-[acyl-carrier protein] + Malonyl-[acyl-carrier protein] => 3-Oxotetradecanoyl-[acp]. Dodecanoyl-[acyl-carrier protein] + Malonyl-[acyl-carrier protein] <=> 3-Oxotetradecanoyl-[acp] + CO2 + Acyl-carrier protein (R04726, EC 2.3.1.179, 2.3.1.41). Catalysed by 3-oxoacyl-[acyl-carrier-protein] synthase I: fabB, OLEAN_C26130; 3-oxoacyl-[acyl-carrier-protein] synthase II: fabF.
Step 22: 3-Oxotetradecanoyl-[acp] <=> (3R)-3-Hydroxytetradecanoyl-[acyl-carrier protein]. (3R)-3-Hydroxytetradecanoyl-[acyl-carrier protein] + NADP+ <=> 3-Oxotetradecanoyl-[acp] + NADPH + H+ (R04566, EC 1.1.1.100). Catalysed by 3-oxoacyl-[acyl-carrier protein] reductase: fabG, OLEAN_C27260, OLEAN_C29640.
Step 23: (3R)-3-Hydroxytetradecanoyl-[acyl-carrier protein] <=> trans-Tetradec-2-enoyl-[acp]. (3R)-3-Hydroxytetradecanoyl-[acyl-carrier protein] <=> trans-Tetradec-2-enoyl-[acp] + H2O (R04568, EC 4.2.1.59). Catalysed by 3-hydroxyacyl-[acyl-carrier protein] dehydratase / trans-2-decenoyl-[acyl-carrier protein] isomerase: fabA; 3-hydroxyacyl-[acyl-carrier-protein] dehydratase: fabZ.
Step 24: trans-Tetradec-2-enoyl-[acp] <=> Tetradecanoyl-[acp]. Tetradecanoyl-[acp] + NAD+ <=> trans-Tetradec-2-enoyl-[acp] + NADH + H+ (R04966, EC 1.3.1.9). Catalysed by enoyl-[acyl-carrier protein] reductase I: OLEAN_C15520, fabI; enoyl-[acyl-carrier protein] reductase II: OLEAN_C31790. Alternatively: Tetradecanoyl-[acp] + NADP+ <=> trans-Tetradec-2-enoyl-[acp] + NADPH + H+ (R04967, EC 1.3.1.10). Catalysed by enoyl-[acyl-carrier protein] reductase I: OLEAN_C15520, fabI.
Step 25: Tetradecanoyl-[acp] + Malonyl-[acyl-carrier protein] => 3-Oxohexadecanoyl-[acp]. Tetradecanoyl-[acp] + Malonyl-[acyl-carrier protein] <=> 3-Oxohexadecanoyl-[acp] + CO2 + Acyl-carrier protein (R04968, EC 2.3.1.179, 2.3.1.41). Catalysed by 3-oxoacyl-[acyl-carrier-protein] synthase I: fabB, OLEAN_C26130; 3-oxoacyl-[acyl-carrier-protein] synthase II: fabF.
Step 26: 3-Oxohexadecanoyl-[acp] <=> (3R)-3-Hydroxypalmitoyl-[acyl-carrier protein]. (3R)-3-Hydroxypalmitoyl-[acyl-carrier protein] + NADP+ <=> 3-Oxohexadecanoyl-[acp] + NADPH + H+ (R04543, EC 1.1.1.100). Catalysed by 3-oxoacyl-[acyl-carrier protein] reductase: fabG, OLEAN_C27260, OLEAN_C29640.
Step 27: (3R)-3-Hydroxypalmitoyl-[acyl-carrier protein] <=> trans-Hexadec-2-enoyl-[acp]. (3R)-3-Hydroxypalmitoyl-[acyl-carrier protein] <=> trans-Hexadec-2-enoyl-[acp] + H2O (R04544, EC 4.2.1.59). Catalysed by 3-hydroxyacyl-[acyl-carrier protein] dehydratase / trans-2-decenoyl-[acyl-carrier protein] isomerase: fabA; 3-hydroxyacyl-[acyl-carrier-protein] dehydratase: fabZ.
Step 28: trans-Hexadec-2-enoyl-[acp] <=> Hexadecanoyl-[acp]. Hexadecanoyl-[acp] + NAD+ <=> trans-Hexadec-2-enoyl-[acp] + NADH + H+ (R04969, EC 1.3.1.9). Catalysed by enoyl-[acyl-carrier protein] reductase I: OLEAN_C15520, fabI; enoyl-[acyl-carrier protein] reductase II: OLEAN_C31790. Alternatively: Hexadecanoyl-[acp] + NADP+ <=> trans-Hexadec-2-enoyl-[acp] + NADPH + H+ (R04970, EC 1.3.1.10). Catalysed by enoyl-[acyl-carrier protein] reductase I: OLEAN_C15520, fabI.

Fatty acid biosynthesis, initiation (module M00082, partly present):
Step 1: Acetyl-CoA <=> Malonyl-CoA. Reaction R00742. No gene is listed for this step.
Step 2: Malonyl-CoA => Malonyl-[acyl-carrier protein]. Malonyl-CoA + Acyl-carrier protein <=> CoA + Malonyl-[acyl-carrier protein] (R01626, EC 2.3.1.39). Catalysed by [acyl-carrier-protein] S-malonyltransferase: fabD (OLEAN_C20030).
Step 3: From the substrate of step 1: Acetyl-CoA => Acetyl-[acyl-carrier protein]. Reaction R01624. No gene is listed for this step.
Step 4: Acetyl-[acyl-carrier protein] + Malonyl-[acyl-carrier protein] => Acetoacetyl-[acp]. Reaction R04355 (fabB, OLEAN_C26130, fabF), as in step 1 of module M00083.
Alternative to steps 3-4: Acetyl-CoA + Malonyl-[acyl-carrier protein] => Acetoacetyl-[acp]. Acetyl-CoA + Malonyl-[acyl-carrier protein] <=> Acetoacetyl-[acp] + CoA + CO2 (R10707, EC 2.3.1.180). Catalysed by 3-oxoacyl-[acyl-carrier-protein] synthase III: OLEAN_C17400, fabH (OLEAN_C17410).

Further reactions:
Hexadecanoic acid => Palmitoyl-CoA. ATP + Hexadecanoic acid + CoA <=> AMP + Palmitoyl-CoA + Diphosphate (R01280, EC 6.2.1.3). Catalysed by long-chain-fatty-acid---CoA ligase: acs (OLEAN_C20870), OLEAN_C27480, OLEAN_C05690.
Acyl-[acyl-carrier protein] + Malonyl-[acyl-carrier protein] => 3-Oxoacyl-[acyl-carrier protein]. Acyl-[acyl-carrier protein] + Malonyl-[acyl-carrier protein] <=> 3-Oxoacyl-[acyl-carrier protein] + CO2 + Acyl-carrier protein (R02768, EC 2.3.1.179, 2.3.1.41). Catalysed by 3-oxoacyl-[acyl-carrier-protein] synthase I: fabB, OLEAN_C26130; 3-oxoacyl-[acyl-carrier-protein] synthase II: fabF.
3-Oxoacyl-[acyl-carrier protein] <=> (3R)-3-Hydroxyacyl-[acyl-carrier protein]. (3R)-3-Hydroxyacyl-[acyl-carrier protein] + NADP+ <=> 3-Oxoacyl-[acyl-carrier protein] + NADPH + H+ (R02767, EC 1.1.1.100). Catalysed by 3-oxoacyl-[acyl-carrier protein] reductase: fabG, OLEAN_C27260, OLEAN_C29640.
(3R)-3-Hydroxyacyl-[acyl-carrier protein] <=> trans-2,3-Dehydroacyl-[acyl-carrier protein]. (3R)-3-Hydroxyacyl-[acyl-carrier protein] <=> trans-2,3-Dehydroacyl-[acyl-carrier protein] + H2O (R10208, EC 4.2.1.59). Catalysed by 3-hydroxyacyl-[acyl-carrier protein] dehydratase / trans-2-decenoyl-[acyl-carrier protein] isomerase: fabA; 3-hydroxyacyl-[acyl-carrier-protein] dehydratase: fabZ.
trans-2,3-Dehydroacyl-[acyl-carrier protein] <=> Acyl-[acyl-carrier protein]. Acyl-[acyl-carrier protein] + NAD+ <=> trans-2,3-Dehydroacyl-[acyl-carrier protein] + NADH + H+ (R01403, EC 1.3.1.9). Catalysed by enoyl-[acyl-carrier protein] reductase I: OLEAN_C15520, fabI; enoyl-[acyl-carrier protein] reductase II: OLEAN_C31790.
trans-2,3-Dehydroacyl-[acyl-carrier protein] <=> Acyl-[acyl-carrier protein]. Acyl-[acyl-carrier protein] + NADP+ <=> trans-2,3-Dehydroacyl-[acyl-carrier protein] + NADPH + H+ (R01404, EC 1.3.1.10). Catalysed by enoyl-[acyl-carrier protein] reductase I: OLEAN_C15520, fabI.
Hexadecanoyl-[acp] + Malonyl-[acyl-carrier protein] => 3-Oxostearoyl-[acp]. Hexadecanoyl-[acp] + Malonyl-[acyl-carrier protein] <=> 3-Oxostearoyl-[acp] + Acyl-carrier protein + CO2 (R07762, EC 2.3.1.179, 2.3.1.41). Catalysed by 3-oxoacyl-[acyl-carrier-protein] synthase I: fabB, OLEAN_C26130; 3-oxoacyl-[acyl-carrier-protein] synthase II: fabF.
3-Oxostearoyl-[acp] <=> (3R)-3-Hydroxyoctadecanoyl-[acyl-carrier protein]. 3-Oxostearoyl-[acp] + NADPH + H+ <=> (3R)-3-Hydroxyoctadecanoyl-[acyl-carrier protein] + NADP+ (R07763, EC 1.1.1.100). Catalysed by 3-oxoacyl-[acyl-carrier protein] reductase: fabG, OLEAN_C27260, OLEAN_C29640.
(3R)-3-Hydroxyoctadecanoyl-[acyl-carrier protein] <=> (2E)-Octadecenoyl-[acp]. (3R)-3-Hydroxyoctadecanoyl-[acyl-carrier protein] <=> (2E)-Octadecenoyl-[acp] + H2O (R07764, EC 2.3.1.-, 4.2.1.-). Catalysed by 3-hydroxyacyl-[acyl-carrier-protein] dehydratase: fabZ.
(2E)-Octadecenoyl-[acp] <=> Octadecanoyl-[acyl-carrier protein]. (2E)-Octadecenoyl-[acp] + NADH + H+ <=> Octadecanoyl-[acyl-carrier protein] + NAD+ (R07765, EC 1.3.1.9). Catalysed by enoyl-[acyl-carrier protein] reductase I: OLEAN_C15520, fabI; enoyl-[acyl-carrier protein] reductase II: OLEAN_C31790.
trans-Dec-2-enoyl-[acp] <=> cis-Dec-3-enoyl-[acp] (R07639, EC 5.3.3.14). Catalysed by 3-hydroxyacyl-[acyl-carrier protein] dehydratase / trans-2-decenoyl-[acyl-carrier protein] isomerase: fabA.
Long-chain fatty acid => Long-chain acyl-CoA. ATP + Long-chain fatty acid + CoA <=> AMP + Diphosphate + Long-chain acyl-CoA (R00390, EC 6.2.1.3). Catalysed by long-chain-fatty-acid---CoA ligase: acs, OLEAN_C27480, OLEAN_C05690.

Other genes on the map:
OLEAN_C20010: Acyl carrier protein. [K02078]

Modules complete in this genome:
beta-Oxidation, acyl-CoA synthesis (M00086)
Fatty acid biosynthesis, elongation (M00083)
